A KEGG organism pathway
Organism: Atlantibacter hermannii (Prokaryotes > Bacteria > Enterobacteria > Atlantibacter)
Derived from the reference map by orthology, which does not show that the pathway is active here.

Reaction sequence 1:
(1) L-Aspartate => 4-Phospho-L-aspartate. ATP + L-Aspartate <=> ADP + 4-Phospho-L-aspartate (R00480, EC 2.7.2.4). Catalysed by aspartate kinase: lysC (NCTC12129_04618); bifunctional aspartokinase / homoserine dehydrogenase 1: thrA (NCTC12129_04276); bifunctional aspartokinase / homoserine dehydrogenase 2: metL_2 (NCTC12129_04821).
(2) 4-Phospho-L-aspartate => L-Aspartate 4-semialdehyde. L-Aspartate 4-semialdehyde + Orthophosphate + NADP+ <=> 4-Phospho-L-aspartate + NADPH + H+ (R02291, EC 1.2.1.11). Catalysed by aspartate-semialdehyde dehydrogenase: asd (NCTC12129_00349).
(3) L-Aspartate 4-semialdehyde => (2S,4S)-4-Hydroxy-2,3,4,5-tetrahydrodipicolinate. L-Aspartate 4-semialdehyde + Pyruvate <=> (2S,4S)-4-Hydroxy-2,3,4,5-tetrahydrodipicolinate + H2O (R10147, EC 4.3.3.7). Catalysed by 4-hydroxy-tetrahydrodipicolinate synthase: dapA (NCTC12129_01346).
(4) (2S,4S)-4-Hydroxy-2,3,4,5-tetrahydrodipicolinate => 2,3,4,5-Tetrahydrodipicolinate. 2,3,4,5-Tetrahydrodipicolinate + NAD+ + H2O <=> (2S,4S)-4-Hydroxy-2,3,4,5-tetrahydrodipicolinate + NADH + H+ (R04198, EC 1.17.1.8). Catalysed by 4-hydroxy-tetrahydrodipicolinate reductase: dapB (NCTC12129_04232). Alternatively: 2,3,4,5-Tetrahydrodipicolinate + NADP+ + H2O <=> (2S,4S)-4-Hydroxy-2,3,4,5-tetrahydrodipicolinate + NADPH + H+ (R04199, EC 1.17.1.8). Catalysed by 4-hydroxy-tetrahydrodipicolinate reductase: dapB.
(5) 2,3,4,5-Tetrahydrodipicolinate => N-Succinyl-2-L-amino-6-oxoheptanedioate. Succinyl-CoA + 2,3,4,5-Tetrahydrodipicolinate + H2O <=> CoA + N-Succinyl-2-L-amino-6-oxoheptanedioate (R04365, EC 2.3.1.117). Catalysed by 2,3,4,5-tetrahydropyridine-2,6-dicarboxylate N-succinyltransferase: dapD (NCTC12129_00960).
(6) N-Succinyl-2-L-amino-6-oxoheptanedioate <=> N-Succinyl-LL-2,6-diaminoheptanedioate. N-Succinyl-LL-2,6-diaminoheptanedioate + 2-Oxoglutarate <=> N-Succinyl-2-L-amino-6-oxoheptanedioate + L-Glutamate (R04475, EC 2.6.1.17). Catalysed by acetylornithine/N-succinyldiaminopimelate aminotransferase: argD (NCTC12129_00416).
(7) N-Succinyl-LL-2,6-diaminoheptanedioate => LL-2,6-Diaminoheptanedioate. N-Succinyl-LL-2,6-diaminoheptanedioate + H2O <=> Succinate + LL-2,6-Diaminoheptanedioate (R02734, EC 3.5.1.18). Catalysed by succinyl-diaminopimelate desuccinylase: argE_1 (NCTC12129_02608), dapE (NCTC12129_01354).
(8) LL-2,6-Diaminoheptanedioate <=> meso-2,6-Diaminoheptanedioate (R02735, EC 5.1.1.7). Catalysed by diaminopimelate epimerase: dapF (NCTC12129_04743).
(9) meso-2,6-Diaminoheptanedioate => L-Lysine. meso-2,6-Diaminoheptanedioate <=> L-Lysine + CO2 (R00451, EC 4.1.1.20). Catalysed by diaminopimelate decarboxylase: lysA (NCTC12129_04032).

Further reactions:
  2-Oxoadipate <=> L-2-Aminoadipate. L-2-Aminoadipate + 2-Oxoglutarate <=> 2-Oxoadipate + L-Glutamate (R01939, EC 2.6.1.39). Catalysed by 2-aminoadipate transaminase: ydcR1_1 (NCTC12129_02591).
  meso-2,6-Diaminoheptanedioate => UDP-N-acetylmuramoyl-L-alanyl-gamma-D-glutamyl-meso-2,6-diaminopimelate. ATP + UDP-N-acetylmuramoyl-L-alanyl-D-glutamate + meso-2,6-Diaminoheptanedioate <=> ADP + Orthophosphate + UDP-N-acetylmuramoyl-L-alanyl-gamma-D-glutamyl-meso-2,6-diaminopimelate (R02788, EC 6.3.2.13). Catalysed by UDP-N-acetylmuramoyl-L-alanyl-D-glutamate--2,6-diaminopimelate ligase: murE (NCTC12129_04171).
  UDP-N-acetylmuramoyl-L-alanyl-gamma-D-glutamyl-meso-2,6-diaminopimelate => UDP-N-acetylmuramoyl-L-alanyl-D-glutamyl-6-carboxy-L-lysyl-D-alanyl-D-alanine. ATP + UDP-N-acetylmuramoyl-L-alanyl-gamma-D-glutamyl-meso-2,6-diaminopimelate + D-Alanyl-D-alanine <=> ADP + Orthophosphate + UDP-N-acetylmuramoyl-L-alanyl-D-glutamyl-6-carboxy-L-lysyl-D-alanyl-D-alanine (R04617, EC 6.3.2.10). Catalysed by UDP-N-acetylmuramoyl-tripeptide--D-alanyl-D-alanine ligase: murF_1 (NCTC12129_04170).
  L-Homoserine <=> L-Aspartate 4-semialdehyde. L-Homoserine + NAD+ <=> L-Aspartate 4-semialdehyde + NADH + H+ (R01773, EC 1.1.1.3). Catalysed by bifunctional aspartokinase / homoserine dehydrogenase 1: thrA; bifunctional aspartokinase / homoserine dehydrogenase 2: metL_2.
  L-Homoserine <=> L-Aspartate 4-semialdehyde. L-Homoserine + NADP+ <=> L-Aspartate 4-semialdehyde + NADPH + H+ (R01775, EC 1.1.1.3). Catalysed by bifunctional aspartokinase / homoserine dehydrogenase 1: thrA; bifunctional aspartokinase / homoserine dehydrogenase 2: metL_2.

The pathway described above: Lysine biosynthesis - Atlantibacter hermannii
KEGG pathway ahn00300
Class: Metabolism > Amino acid metabolism

Modules complete in this genome:
  Lysine biosynthesis, succinyl-DAP pathway, aspartate => lysine (M00016)
